MapMan bin: Protein modification > glycosylation > N-linked glycosylation > complex N-glycan maturation > alpha-1,4-fucosyltransferase
Species: Beta vulgaris subsp. vulgaris
Database: MapMan bin assignment (MapMan store resource 534)
Identifier: 18.1.1.6.10
Parent bin: Protein modification > glycosylation > N-linked glycosylation > complex N-glycan maturation

Genes assigned to this bin (1):
- bv1_001180_ptoj
